MapMan bin: Nucleotide metabolism > deoxynucleotides > catabolism
Species: Manihot esculenta
Database: MapMan bin assignment (MapMan store resource 540)
Identifier: 6.3.3
Parent bin: Nucleotide metabolism > deoxynucleotides
Child terms with annotated genes: Nucleotide metabolism > deoxynucleotides > catabolism > dCMP deaminase (1); Nucleotide metabolism > deoxynucleotides > catabolism > deoxyuridine triphosphatase (DUT) (2); Nucleotide metabolism > deoxynucleotides > catabolism > deoxyguanidine triphosphatase (VEN4) (2)

Nucleotide metabolism > deoxynucleotides > catabolism > dCMP deaminase (1):
LOC110616921

Nucleotide metabolism > deoxynucleotides > catabolism > deoxyuridine triphosphatase (DUT) (2):
LOC110614950 manes.18g027900

Nucleotide metabolism > deoxynucleotides > catabolism > deoxyguanidine triphosphatase (VEN4) (2):
LOC110602265, manes.12g029400
